Lyases: phosphorus-oxygen lyases (EC 4.6) in the metabolic network rhea_PSEAE of Pseudomonas aeruginosa (strain ATCC 15692 / DSM 22644 / CIP 104116 / JCM 14847 / LMG 12228 / 1C / PRS 101 / PAO1)

- cyclic pyranopterin monophosphate synthase: (8S)-3',8-cyclo-7,8-dihydroguanosine 5'-triphosphate <=> cyclic pyranopterin phosphate + diphosphate [generic compartment 1]. Genes: moaC. EC 4.6.1.17
- 2-C-methyl-D-erythritol 2,4-cyclodiphosphate synthase: CMP + 2-C-methyl-D-erythritol 2,4-cyclic diphosphate <=> 4-CDP-2-C-methyl-D-erythritol 2-phosphate [generic compartment 1]. Genes: ygbB. EC 4.6.1.12
